Protein homeostasis > ubiquitin-proteasome system > membrane-associated protein degradation > ER-associated protein degradation (ERAD)
Tripterygium wilfordii, MapMan bin assignment (PLAZA 5.0)

Identifier: 19.2.4.2
Parent bin: Protein homeostasis > ubiquitin-proteasome system > membrane-associated protein degradation
Child terms with annotated genes: Protein homeostasis > ubiquitin-proteasome system > membrane-associated protein degradation > ER-associated protein degradation (ERAD) > HRD1 E3 ubiquitin ligase complex (13); Protein homeostasis > ubiquitin-proteasome system > membrane-associated protein degradation > ER-associated protein degradation (ERAD) > substrate extraction (7); Protein homeostasis > ubiquitin-proteasome system > membrane-associated protein degradation > ER-associated protein degradation (ERAD) > substrate processing (6); Protein homeostasis > ubiquitin-proteasome system > membrane-associated protein degradation > ER-associated protein degradation (ERAD) > delivery to proteasome (11)

Protein homeostasis > ubiquitin-proteasome system > membrane-associated protein degradation > ER-associated protein degradation (ERAD) > HRD1 E3 ubiquitin ligase complex (13):
- TWI60G0360
- TWI15G0609
- TWI34G1659
- TWI34G0612
- TWI32G0396
- TWI63G0008
- TWI81G0458
- TWI63G1467
- TWI32G1342
- TWI31G1409
- TWI81G0568
- TWI79G0086
- TWI75G1006

Protein homeostasis > ubiquitin-proteasome system > membrane-associated protein degradation > ER-associated protein degradation (ERAD) > substrate extraction (7):
- TWI23G0469
- TWI38G2291
- TWI63G1483
- TWI38G1130
- TWI59G0755
- TWI63G1639
- TWI32G1300

Protein homeostasis > ubiquitin-proteasome system > membrane-associated protein degradation > ER-associated protein degradation (ERAD) > substrate processing (6):
- TWI60G1537
- TWI34G0232
- TWI74G0680
- TWI36G0173
- TWI75G0180
- TWI34G1118

Protein homeostasis > ubiquitin-proteasome system > membrane-associated protein degradation > ER-associated protein degradation (ERAD) > delivery to proteasome (11):
TWI38G1265, TWI74G1005, TWI75G1468, TWI79G0496, TWI38G2408, TWI77G0519, TWI31G0016, TWI53G1625, TWI74G1388, TWI75G1180, TWI09G0167
